Organism: Oryza sativa ssp. indica
Source: MapMan bin assignment (PLAZA 5.0)

Genes assigned to this bin (1):
- OsR498G0101292100.01

MapMan bin: Photosynthesis > photophosphorylation > photosystem II > photosynthetic acclimation > regulatory phosphorylation > phosphatase (PPH1/TAP38)
Identifier: 1.1.1.5.1.3
Parent bin: Photosynthesis > photophosphorylation > photosystem II > photosynthetic acclimation > regulatory phosphorylation
